Organism: Miscanthus sinensis
Source: MapMan bin assignment (PLAZA 5.0)

Genes assigned to this bin (2):
- Misin07G035600
- Misin08G034400

MapMan bin: External stimuli response > drought > stomatal closure signalling > histone methylase (CAU1/PRMT5)
Identifier: 26.5.1.1
Parent bin: External stimuli response > drought > stomatal closure signalling
